Glycolysis in Leptospira bandrabouensis

Class: Carbohydrate degradation. Proteins placed by automatic annotation (unreviewed entries).

Sub-pathway: D-glyceraldehyde 3-phosphate and glycerone phosphate from D-glucose
Step 2 of 4: glucose-6-phosphate isomerase (EC 5.3.1.9). Genes: pgi (EHR08_03985, A0A6H3NRP5)
  alpha-D-glucose 6-phosphate = beta-D-fructose 6-phosphate [RHEA:11816]
Step 3 of 4: 6-phosphofructokinase (EC 2.7.1.11); diphosphate--fructose-6-phosphate 1-phosphotransferase (EC 2.7.1.90). Genes: pfkA (EHR08_17255, A0A6H3NP52)
  beta-D-fructose 6-phosphate + ATP = beta-D-fructose 1,6-bisphosphate + ADP + H(+) [RHEA:16109]
  beta-D-fructose 6-phosphate + diphosphate = beta-D-fructose 1,6-bisphosphate + phosphate + H(+) [RHEA:13613]

Sub-pathway: D-glyceraldehyde 3-phosphate from glycerone phosphate
Step 1 of 1: triose-phosphate isomerase (EC 5.3.1.1). Genes: tpiA (EHR08_12195, A0A6H3NPF1)
  D-glyceraldehyde 3-phosphate = dihydroxyacetone phosphate [RHEA:18585]

Sub-pathway: pyruvate from D-glyceraldehyde 3-phosphate
Step 2 of 5: phosphoglycerate kinase (EC 2.7.2.3). Genes: pgk (EHR08_12200, A0A6H3NLE2)
  (2R)-3-phosphoglycerate + ATP = (2R)-3-phospho-glyceroyl phosphate + ADP [RHEA:14801]
Step 3 of 5: phosphoglycerate mutase (2,3-diphosphoglycerate-dependent) (EC 5.4.2.11); phosphoglycerate mutase (2,3-diphosphoglycerate-independent) (EC 5.4.2.12). Genes: EHR08_02075 (A0A6H3NX61)
  (2R)-2-phosphoglycerate = (2R)-3-phosphoglycerate [RHEA:15901]
Step 4 of 5: phosphopyruvate hydratase (EC 4.2.1.11). Genes: eno (EHR08_14360, A0A6H3NLQ8)
  (2R)-2-phosphoglycerate = phosphoenolpyruvate + H2O [RHEA:10164]
Step 5 of 5: pyruvate kinase (EC 2.7.1.40). Genes: pyk (EHR08_17635, A0A6H3NPB4), pyk (EHR08_00710, A0A6H3NVB0)
  pyruvate + ATP = phosphoenolpyruvate + ADP + H(+) [RHEA:18157]
